Complex: Predicted complex CEP57-FTSJ1-PTPRCAP-STX10 and others
Organism: Homo sapiens
Complex Portal accession: CPX-23204

Components:
- STX10 (Syntaxin-10, UniProt O60499)
- TNFRSF8 (Tumor necrosis factor receptor superfamily member 8, UniProt P28908)
- PTPRCAP (Protein tyrosine phosphatase receptor type C-associated protein, UniProt Q14761)
- CEP57 (Centrosomal protein of 57 kDa, UniProt Q86XR8)
- TMEM204 (Transmembrane protein 204, UniProt Q9BSN7)
- FTSJ1 (tRNA (cytidine(32)/guanosine(34)-2'-O)-methyltransferase, UniProt Q9UET6)

hu.MAP: huMAP3_11072.1
Evidence: machine learning method evidence used in automatic assertion (ECO:0008004)